Organism: Secale cereale
Source: MapMan bin assignment (PLAZA 5.0)

Genes assigned to this bin (1):
- GWHGASIY022353

MapMan bin: Coenzyme metabolism > chlorophyll metabolism > chlorophyll biosynthesis > Mg-protoporphyrin IX O-methyltransferase (CHLM)
Identifier: 7.13.1.2
Parent bin: Coenzyme metabolism > chlorophyll metabolism > chlorophyll biosynthesis
